Pathway: Cobalamin transport and metabolism - Kaistella haifensis
KEGG pathway khi04980
Organism: Kaistella haifensis (Prokaryotes > Bacteria > Bacteroidota > Kaistella)
The steps and any description are KEGG's general ones. This genome's genes are matched to them by orthology.
Class: Organismal Systems > Digestive system

Interactions and regulation (reference wiring, genes placed by orthology)
- Key: -> activation, -| inhibition, => induced expression, =| repressed expression, --- binding, -+- dissociation, ..> indirect effect, -/- lost interaction, ... state change.
- EG338_05650 [MMAB] -> Cob(II)alamin (binding/association)
- Cobamide coenzyme -> EG338_04115 [MUT]/EG338_10640 [MUT]
- Cobamide coenzyme --- meaB
- meaB --- EG338_04115 [MUT]/EG338_10640 [MUT]

Genes
- EG338_05650: cob(I)yrinic acid a,c-diamide adenosyltransferase [K00798; EC 2.5.1.17]
- meaB (EG338_04545): methylmalonyl Co-A mutase-associated GTPase MeaB [K07588; EC 3.6.5.-]
- EG338_04115: methylmalonyl-CoA mutase [K01847; EC 5.4.99.2]
- EG338_10640: methylmalonyl-CoA mutase [K01847; EC 5.4.99.2]
- EG338_01870: 5-methyltetrahydrofolate--homocysteine methyltransferase [K00548; EC 2.1.1.13]
